Solute transport > carrier-mediated transport > VIT family > iron cation transporter (VTL)
Solanum tuberosum, MapMan bin assignment (PLAZA 5.0)

Identifier: 24.2.12.3
Parent bin: Solute transport > carrier-mediated transport > VIT family

Genes assigned to this bin (10):
LOC102580357, LOC102580418, LOC102580762, LOC102581101, LOC102581765, LOC102581952, LOC102592810, LOC107058477, LOC107061413, PGSC0003DMG400029769
